Organism: Oryza sativa ssp. indica
Source: MapMan bin assignment (PLAZA 5.0)

Genes assigned to this bin (2):
- OsR498G0307269000.01
- OsR498G0713824600.01

MapMan bin: RNA biosynthesis > RNA polymerase II-dependent transcription > transcription elongation > TFIIs transcription elongation factor
Identifier: 15.3.5.6
Parent bin: RNA biosynthesis > RNA polymerase II-dependent transcription > transcription elongation
